Cysteine and methionine metabolism - Haloferax volcanii SVX82
KEGG pathway hln00270
Organism: Haloferax volcanii SVX82 (Prokaryotes > Archaea > Methanobacteriota > Haloferax)
Derived from the reference map by orthology, which does not show that the pathway is active here.
Class: Metabolism > Amino acid metabolism

Cysteine biosynthesis, serine => cysteine (module M00021, complete in this genome)
1. L-Serine <=> O-Acetyl-L-serine. L-Serine + Acetyl-CoA <=> O-Acetyl-L-serine + CoA (R00586, EC 2.3.1.30). Catalysed by serine O-acetyltransferase: cyse (SVXHx_2613).
2. O-Acetyl-L-serine + Hydrogen sulfide => L-Cysteine. O-Acetyl-L-serine + Hydrogen sulfide <=> L-Cysteine + Acetate (R00897, EC 2.5.1.47). Catalysed by cysteine synthase: cysk (SVXHx_1389), cysk2 (SVXHx_1602).

Methionine biosynthesis, aspartate => homoserine => methionine (module M00017, partly present)
1. L-Aspartate => 4-Phospho-L-aspartate. ATP + L-Aspartate <=> ADP + 4-Phospho-L-aspartate (R00480, EC 2.7.2.4). Catalysed by aspartate kinase: lysc (SVXHx_0007).
2. 4-Phospho-L-aspartate => L-Aspartate 4-semialdehyde. L-Aspartate 4-semialdehyde + Orthophosphate + NADP+ <=> 4-Phospho-L-aspartate + NADPH + H+ (R02291, EC 1.2.1.11). Catalysed by aspartate-semialdehyde dehydrogenase: asd (SVXHx_2115).
3. L-Aspartate 4-semialdehyde <=> L-Homoserine. L-Homoserine + NAD+ <=> L-Aspartate 4-semialdehyde + NADH + H+ (R01773, EC 1.1.1.3). Catalysed by homoserine dehydrogenase: hom (SVXHx_0339), hom2 (SVXHx_0553). Alternatively: L-Homoserine + NADP+ <=> L-Aspartate 4-semialdehyde + NADPH + H+ (R01775, EC 1.1.1.3). Catalysed by homoserine dehydrogenase: hom, hom2.
4. L-Homoserine <=> O-Succinyl-L-homoserine. Succinyl-CoA + L-Homoserine <=> CoA + O-Succinyl-L-homoserine (R01777, EC 2.3.1.46). Catalysed by homoserine O-acetyltransferase/O-succinyltransferase: metx (SVXHx_2919).
5. O-Succinyl-L-homoserine => L-Cystathionine. Reaction R03260. No gene is listed for this step.
6. From the product of step 3: L-Homoserine => O-Phospho-L-homoserine. ATP + L-Homoserine <=> ADP + O-Phospho-L-homoserine (R01771, EC 2.7.1.39). Catalysed by homoserine kinase: thrB (SVXHx_2277).
7. O-Phospho-L-homoserine => L-Cystathionine. Reaction R13363. No gene is listed for this step.
8. L-Cystathionine => L-Homocysteine. Reaction R01286. No gene is listed for this step.
9. L-Homocysteine => L-Methionine. 5-Methyltetrahydropteroyltri-L-glutamate + L-Homocysteine <=> Tetrahydropteroyltri-L-glutamate + L-Methionine (R04405, EC 2.1.1.14). Catalysed by 5-methyltetrahydropteroyltriglutamate--homocysteine methyltransferase: mete (SVXHx_1858), mete2 (SVXHx_1859).

Methionine degradation (module M00035, partly present)
1. L-Methionine => S-Adenosyl-L-methionine. Orthophosphate + Diphosphate + S-Adenosyl-L-methionine <=> ATP + L-Methionine + H2O (R00177, EC 2.5.1.6). Catalysed by S-adenosylmethionine synthetase: metk (SVXHx_1597).
2. S-Adenosyl-L-methionine => S-Adenosyl-L-homocysteine. Reaction R04858. No gene is listed for this step.
3. S-Adenosyl-L-homocysteine => L-Homocysteine. S-Adenosyl-L-homocysteine + H2O <=> Adenosine + L-Homocysteine (R00192, EC 3.13.2.1). Catalysed by adenosylhomocysteinase: sam1 (SVXHx_0170).
4. L-Serine + L-Homocysteine => L-Cystathionine. Reaction R01290. No gene is listed for this step.

Further reactions
  S-Adenosylmethioninamine => 5'-Methylthioadenosine. S-Adenosylmethioninamine + Putrescine <=> 5'-Methylthioadenosine + Spermidine (R01920, EC 2.5.1.16). Catalysed by spermidine synthase: speE (SVXHx_3498).
  5'-Methylthioadenosine => S-Methyl-5-thio-D-ribose 1-phosphate. 5'-Methylthioadenosine + Orthophosphate <=> Adenine + S-Methyl-5-thio-D-ribose 1-phosphate (R01402, EC 2.4.2.28). Catalysed by 5'-methylthioadenosine phosphorylase: mtap (SVXHx_0651).
  L-Cystathionine <=> L-Cysteine. L-Cystathionine + H2O <=> L-Cysteine + Ammonia + 2-Oxobutanoate (R01001, EC 4.4.1.1). Catalysed by cystathionine gamma-lyase: metb (SVXHx_2866).
  Methanethiol => L-Methionine. O-Acetyl-L-homoserine + Methanethiol <=> L-Methionine + Acetate (R00651, EC 2.5.1.49). Catalysed by O-acetylhomoserine (thiol)-lyase: mety (SVXHx_2918), mety2 (SVXHx_2920).
  5'-Methylthioadenosine => 5'-S-Methyl-5'-thioinosine. 5'-Methylthioadenosine + H2O <=> 5'-S-Methyl-5'-thioinosine + Ammonia (R09660, EC 3.5.4.31). Catalysed by 5-methylthioadenosine/S-adenosylhomocysteine deaminase: ssnA (SVXHx_0168), mtad (SVXHx_1694).
  S-Inosyl-L-homocysteine => S-Adenosyl-L-homocysteine. S-Adenosyl-L-homocysteine + H2O <=> S-Inosyl-L-homocysteine + Ammonia (R00193, EC 3.5.4.28). Catalysed by 5-methylthioadenosine/S-adenosylhomocysteine deaminase: ssnA, mtad.
  L-Homoserine => O-Acetyl-L-homoserine. Acetyl-CoA + L-Homoserine <=> CoA + O-Acetyl-L-homoserine (R01776, EC 2.3.1.31). Catalysed by homoserine O-acetyltransferase/O-succinyltransferase: metx.
  O-Acetyl-L-homoserine => L-Homocysteine. O-Acetyl-L-homoserine + Hydrogen sulfide <=> L-Homocysteine + Acetate (R01287, EC 2.5.1.49). Catalysed by O-acetylhomoserine (thiol)-lyase: mety, mety2.
  O-Acetyl-L-homoserine => L-Homocysteine. O-Acetyl-L-homoserine + Thiosulfate + Thioredoxin + H+ <=> L-Homocysteine + Sulfite + Thioredoxin disulfide + Acetate (R02026). Catalysed by O-acetylhomoserine (thiol)-lyase: mety, mety2.
  2-Oxobutanoate <=> (S)-2-Aminobutanoate. (S)-2-Aminobutanoate + 2-Oxoglutarate <=> 2-Oxobutanoate + L-Glutamate (R10991, EC 2.6.1.42). Catalysed by branched-chain amino acid aminotransferase: ilve (SVXHx_0310), ilve2 (SVXHx_0668).
  L-Cysteine <=> Pyruvate. L-Cysteine + H2O <=> Hydrogen sulfide + Pyruvate + Ammonia (R00782, EC 4.4.1.1). Catalysed by cystathionine gamma-lyase: metb.
  3-Sulfino-L-alanine => 3-Sulfinylpyruvate. 3-Sulfino-L-alanine + 2-Oxoglutarate <=> 3-Sulfinylpyruvate + L-Glutamate (R02619, EC 2.6.1.1). Catalysed by aspartate aminotransferase: aspb (SVXHx_0926), aspb2 (SVXHx_1553).
  Mercaptopyruvate => 3-Mercaptolactate. 3-Mercaptolactate + NAD+ <=> Mercaptopyruvate + NADH + H+ (R03104, EC 1.1.1.27). Catalysed by L-lactate dehydrogenase: ldh (SVXHx_0216).
  Mercaptopyruvate => Pyruvate. Mercaptopyruvate + Thioredoxin <=> Hydrogen sulfide + Pyruvate + Thioredoxin disulfide (R03105, EC 2.8.1.2). Catalysed by thiosulfate/3-mercaptopyruvate sulfurtransferase: sseA (SVXHx_0023), sseA2 (SVXHx_0024).
  L-Cysteine <=> Mercaptopyruvate. L-Cysteine + 2-Oxoglutarate <=> Mercaptopyruvate + Glutamate (R00896, EC 2.6.1.1). Catalysed by aspartate aminotransferase: aspb, aspb2.
  L-Cysteate <=> 3-Sulfopyruvate. L-Cysteate + 2-Oxoglutarate <=> 3-Sulfopyruvate + L-Glutamate (R02433, EC 2.6.1.1). Catalysed by aspartate aminotransferase: aspb, aspb2.
  L-Cystine => Thiocysteine. L-Cystine + H2O <=> Pyruvate + Ammonia + Thiocysteine (R02408, EC 4.4.1.1). Catalysed by cystathionine gamma-lyase: metb.
  3-Phosphonooxypyruvate <=> 3-Phospho-D-glycerate. 3-Phospho-D-glycerate + NAD+ <=> 3-Phosphonooxypyruvate + NADH + H+ (R01513, EC 1.1.1.95). Catalysed by D-3-phosphoglycerate dehydrogenase / 2-oxoglutarate reductase: serA2 (SVXHx_2887).
  O-Phospho-L-serine => L-Cysteine. O-Phospho-L-serine + Hydrogen sulfide <=> L-Cysteine + Orthophosphate (R07274, EC 2.5.1.47). Catalysed by cysteine synthase: cysk, cysk2.
  (2R)-3-Sulfolactate <=> 3-Sulfopyruvate. (2R)-3-Sulfolactate + NAD+ <=> 3-Sulfopyruvate + NADH + H+ (R07136, EC 1.1.1.37). Catalysed by malate dehydrogenase: mdh (SVXHx_2928).

Modules complete in this genome
  Cysteine biosynthesis, serine => cysteine (M00021)
